Organism: Magnolia biondii
Source: MapMan bin assignment (PLAZA 5.0)

Nitrogen assimilation (31):
MBI19_g40825_MAGBIO, MBI03_g11130_MAGBIO, MBI09_g05204_MAGBIO, MBI04_g33723_MAGBIO, MBI04_g20674_MAGBIO, MBI02_g21486_MAGBIO, MBI04_g46825_MAGBIO, MBI16_g25110_MAGBIO, MBI06_g08464_MAGBIO, MBI04_g13854_MAGBIO, MBI01_g07180_MAGBIO, MBI07_g09552_MAGBIO, MBI16_g26741_MAGBIO, MBI07_g07096_MAGBIO, MBI10_g32561_MAGBIO, MBI03_g18684_MAGBIO, MBI17_g29607_MAGBIO, MBI16_g33608_MAGBIO, MBI10_g44382_MAGBIO, MBI06_g37371_MAGBIO, MBI05_g05615_MAGBIO, MBI18_g25261_MAGBIO, MBI13_g37868_MAGBIO, MBI03_g13466_MAGBIO, MBI16_g23830_MAGBIO,
MBI03_g11150_MAGBIO, MBI18_g25262_MAGBIO, MBI04_g30807_MAGBIO, MBI04_g06219_MAGBIO, MBI06_g00928_MAGBIO, MBI06_g44138_MAGBIO

Sulfur assimilation (11):
MBI01_g13085_MAGBIO MBI02_g00378_MAGBIO MBI02_g09446_MAGBIO MBI02_g09975_MAGBIO MBI04_g20518_MAGBIO MBI04_g31869_MAGBIO MBI04_g36080_MAGBIO MBI05_g43884_MAGBIO MBI07_g34622_MAGBIO MBI11_g40140_MAGBIO MBI16_g07982_MAGBIO

Phosphorus assimilation (34):
MBI18_g46177_MAGBIO MBI05_g36407_MAGBIO MBI15_g46030_MAGBIO MBI08_g05235_MAGBIO MBI07_g12933_MAGBIO MBI01_g17249_MAGBIO MBI11_g04266_MAGBIO MBI01_g17247_MAGBIO MBI10_g00882_MAGBIO MBI17_g07059_MAGBIO MBI15_g39134_MAGBIO MBI01_g31368_MAGBIO MBI10_g18307_MAGBIO MBI18_g46175_MAGBIO MBI10_g27629_MAGBIO MBI18_g45883_MAGBIO MBI19_g13199_MAGBIO MBI07_g20442_MAGBIO MBI15_g32297_MAGBIO MBI07_g31077_MAGBIO MBI11_g24563_MAGBIO MBI01_g17248_MAGBIO MBI05_g36406_MAGBIO MBI15_g32301_MAGBIO MBI01_g17236_MAGBIO
MBI01_g19098_MAGBIO MBI19_g26909_MAGBIO MBI06_g04177_MAGBIO MBI10_g27855_MAGBIO MBI13_g34059_MAGBIO MBI18_g46176_MAGBIO MBI01_g20785_MAGBIO MBI07_g20445_MAGBIO MBI18_g03889_MAGBIO

Metal homeostasis (52):
MBI03_g42692_MAGBIO, MBI15_g16008_MAGBIO, MBI11_g24791_MAGBIO, MBI06_g11888_MAGBIO, MBI09_g12954_MAGBIO, MBI12_g10423_MAGBIO, MBI11_g24790_MAGBIO, MBI11_g24607_MAGBIO, MBI17_g47109_MAGBIO, MBI18_g17315_MAGBIO, MBI03_g28959_MAGBIO, MBI17_g46022_MAGBIO, MBI14_g39770_MAGBIO, MBI19_g09381_MAGBIO, MBI03_g30479_MAGBIO, MBI02_g37284_MAGBIO, MBI13_g17980_MAGBIO, MBI05_g34745_MAGBIO, MBI19_g09927_MAGBIO, MBI14_g08071_MAGBIO, MBI11_g24760_MAGBIO, MBI16_g35808_MAGBIO, MBI15_g03641_MAGBIO, MBI08_g38848_MAGBIO, MBI02_g23680_MAGBIO,
MBI08_g15761_MAGBIO, MBI14_g17351_MAGBIO, MBI05_g02675_MAGBIO, MBI04_g39567_MAGBIO, MBI11_g43956_MAGBIO, MBI11_g05795_MAGBIO, MBI16_g13192_MAGBIO, MBI03_g05113_MAGBIO, MBI14_g02852_MAGBIO, MBI12_g13719_MAGBIO, MBI12_g30971_MAGBIO, MBI06_g00933_MAGBIO, MBI04_g33413_MAGBIO, MBI16_g33602_MAGBIO, MBI13_g13834_MAGBIO, MBI16_g14666_MAGBIO, MBI18_g15335_MAGBIO, MBI19_g25616_MAGBIO, MBI14_g17352_MAGBIO, MBI17_g45458_MAGBIO, MBI03_g26650_MAGBIO, MBI05_g23334_MAGBIO, MBI05_g28276_MAGBIO, MBI02_g29698_MAGBIO, MBI01_g18882_MAGBIO,
MBI09_g07742_MAGBIO, MBI17_g16874_MAGBIO

MapMan bin: Nutrient uptake
Identifier: 25
Child terms with annotated genes: Nutrient uptake > nitrogen assimilation (31); Nutrient uptake > sulfur assimilation (11); Nutrient uptake > phosphorus assimilation (34); Nutrient uptake > metal homeostasis (52)
